# NCKAP5L
Organism: Homo sapiens

Predicted complexes listed under this subunit:
- NCKAP5, NCKAP5L [hu.MAP3]